Peptidoglycan biosynthesis in Helicobacter heilmannii

Class: Cell wall biogenesis. Proteins placed by automatic annotation (unreviewed entries).

Member: UDP-N-acetylmuramate dehydrogenase (EC 1.3.1.98). Genes: murB (HHE01_02530, A0A0K2XRF6)
  UDP-N-acetyl-alpha-D-muramate + NADP(+) = UDP-N-acetyl-3-O-(1-carboxyvinyl)-alpha-D-glucosamine + NADPH + H(+) [RHEA:12248]
Member: glutamate racemase (EC 5.1.1.3). Genes: murI (HHE01_14750, A0A0K2Y7X9)
  L-glutamate = D-glutamate [RHEA:12813]
Member: UDP-N-acetylmuramoyl-L-alanine--D-glutamate ligase (EC 6.3.2.9). Genes: murD (HHE01_07650, A0A0K2YB63)
  UDP-N-acetyl-alpha-D-muramoyl-L-alanine + D-glutamate + ATP = UDP-N-acetyl-alpha-D-muramoyl-L-alanyl-D-glutamate + ADP + phosphate + H(+) [RHEA:16429]
Member: UDP-N-acetylglucosamine 1-carboxyvinyltransferase (EC 2.5.1.7). Genes: murA (HHE01_14350, A0A0K2Y7U3)
  phosphoenolpyruvate + UDP-N-acetyl-alpha-D-glucosamine = UDP-N-acetyl-3-O-(1-carboxyvinyl)-alpha-D-glucosamine + phosphate [RHEA:18681]
Member: UDP-N-acetylmuramate--L-alanine ligase (EC 6.3.2.8). Genes: HHE01_08060 (A0A0K2YDC4)
  UDP-N-acetyl-alpha-D-muramate + L-alanine + ATP = UDP-N-acetyl-alpha-D-muramoyl-L-alanine + ADP + phosphate + H(+) [RHEA:23372]
Member: peptidoglycan glycosyltransferase (EC 2.4.99.28). Genes: HHE01_13330 (A0A0K2Y8L6)
  [GlcNAc-(1->4)-Mur2Ac(oyl-L-Ala-gamma-D-Glu-L-Lys-D-Ala-D-Ala)](n)-di-trans,octa-cis-undecaprenyl diphosphate + beta-D-GlcNAc-(1->4)-Mur2Ac(oyl-L-Ala-gamma-D-Glu-L-Lys-D-Ala-D-Ala)-di-trans,octa-cis-undecaprenyl diphosphate = [GlcNAc-(1->4)-Mur2Ac(oyl-L-Ala-gamma-D-Glu-L-Lys-D-Ala-D-Ala)](n+1)-di-trans,octa-cis-undecaprenyl diphosphate + di-trans,octa-cis-undecaprenyl diphosphate + H(+) [RHEA:23708]
Member: phospho-N-acetylmuramoyl-pentapeptide-transferase (EC 2.7.8.13). Genes: mraY (HHE01_07660, A0A0K2YD84)
  UDP-N-acetyl-alpha-D-muramoyl-L-alanyl-gamma-D-glutamyl-meso-2,6-diaminopimeloyl-D-alanyl-D-alanine + di-trans,octa-cis-undecaprenyl phosphate = di-trans,octa-cis-undecaprenyl diphospho-N-acetyl-alpha-D-muramoyl-L-alanyl-D-glutamyl-meso-2,6-diaminopimeloyl-D-alanyl-D-alanine + UMP [RHEA:28386]
Member: undecaprenyldiphospho-muramoylpentapeptide beta-N-acetylglucosaminyltransferase (EC 2.4.1.227). Genes: murG (HHE01_11760, A0A0K2XS84)
  di-trans,octa-cis-undecaprenyl diphospho-N-acetyl-alpha-D-muramoyl-L-alanyl-D-glutamyl-meso-2,6-diaminopimeloyl-D-alanyl-D-alanine + UDP-N-acetyl-alpha-D-glucosamine = di-trans,octa-cis-undecaprenyl diphospho-[N-acetyl-alpha-D-glucosaminyl-(1->4)]-N-acetyl-alpha-D-muramoyl-L-alanyl-D-glutamyl-meso-2,6-diaminopimeloyl-D-alanyl-D-alanine + UDP + H(+) [RHEA:31227]
Other members. Genes: HHE01_13120 (A0A0K2XJ65), HHE01_01140 (A0A0K2Y7H8), murJ (HHE01_13200, A0A0K2Y9V2)
